Organism: Triticum turgidum
Source: MapMan bin assignment (PLAZA 5.0)

Protein kinase component (10):
TRITD1Av1G095430, TRITD3Bv1G043650, TRITD5Av1G022300, TRITD1Av1G056020, TRITD5Bv1G022630, TRITD1Bv1G183480, TRITD1Bv1G100120, TRITD3Av1G034550, TRITD1Av1G193330, TRITD1Bv1G064430

NDR-activator component (6):
TRITD1Bv1G080530, TRITD6Bv1G083820, TRITD6Av1G080050, TRITD6Bv1G013990, TRITD1Av1G083330, TRITD6Bv1G013970

Protein kinase component (1):
TRITD5Bv1G200940

Scaffold component (8):
TRITD2Av1G039400, TRITD2Av1G067190, TRITD2Bv1G052810, TRITD2Bv1G076310, TRITD3Av1G213270, TRITD3Bv1G195710, TRITD4Av1G004510, TRITD4Bv1G169620

Scaffold component (2):
TRITD6Av1G226150 TRITD6Bv1G226050

MapMan bin: Multi-process regulation > RAM (Regulation of Ace2 and Morphogenesis) signalling
Identifier: 27.12
Parent bin: Multi-process regulation
Child terms with annotated genes: Multi-process regulation > RAM (Regulation of Ace2 and Morphogenesis) signalling > protein kinase component (NDR) (10); Multi-process regulation > RAM (Regulation of Ace2 and Morphogenesis) signalling > NDR-activator component (MOB1/2) (6); Multi-process regulation > RAM (Regulation of Ace2 and Morphogenesis) signalling > protein kinase component (SIK1) (1); Multi-process regulation > RAM (Regulation of Ace2 and Morphogenesis) signalling > scaffold component (MO25) (8); Multi-process regulation > RAM (Regulation of Ace2 and Morphogenesis) signalling > scaffold component (FRY) (2)
